One subsystem of EMBL GEMs Actinoplanes globisporus DSM 43857, a genome-scale metabolic model of Actinoplanes globisporus DSM 43857: 3 reactions and 2 genes.
The model file names no subsystems; reactions are grouped by the subsystem or pathway that their identifiers have in BiGG, VMH, KEGG or MetaCyc, so a group may be only a fragment of its pathway.

1. Glycerate kinase, EC 2.7.1.31
   ATP + (R)-Glycerate => 3-Phospho-D-glycerate + ADP + H+  (cytosol)
   Genes: WP_020512094.1

2. Glycolate dehydrogenase (NAD), EC 1.1.1.79
   Glyoxylate + H+ + NADH => Glycolate + NAD+  (cytosol)
   Genes: WP_051115531.1

3. OXACOAL, EC 6.2.1.8
   ATP + CoA + Oxalate => AMP + Oxalyl-CoA + Diphosphate  (cytosol)

Subsystem: Glyoxylate Metabolism